Ethanolamine degradation in Pseudomonas taiwanensis

Class: Amine and polyamine degradation. Proteins placed by automatic annotation (unreviewed entries).

Member: ethanolamine ammonia-lyase (EC 4.3.1.7). Genes: eutC (ICN73_03750, A0A7L9GHM9), eutB (ICN73_03745, A0A7L9GHV5)
  ethanolamine = acetaldehyde + NH4(+) [RHEA:15313]
